Glucocorticoid biosynthesis in Seriola lalandi dorsalis
Subsystem of 1841481 (GEMsforTrophicLevels), a genome-scale metabolic model of Seriola lalandi dorsalis. It holds 9 reactions and 6 genes.

reaction | equation | compartment | EC | gene rule | PMID
3Beta-Hydroxy-Delta5-Steroid Dehydrogenase | NAD+ + pregnenolone → H+ + NADH + pregn-5-ene-3,20-dione | cytosol | 1.1.1.145 | tdh2 | 2243100, 2770297, 1944309, 12832414
Steroid Delta-Isomerase | pregn-5-ene-3,20-dione → progesterone | cytosol | 5.3.3.1 | tdh2 | 2243100, 2770297, 1944309, 12832414
Steroid 17Alpha-Monooxygenase | H+ + NADPH + O2 + progesterone → 17alpha-hydroxyprogesterone + H2O + NADP+ | cytosol | 1.14.99.9 | cyp17a1 | 10406467
HMR_1985 | 17alpha-hydroxyprogesterone + NADPH + O2 → 4-androstene-3,17-dione + acetate + H2O + NADP+ | cytosol | 1.14.99.- | bco2b or cyp17a1 or LOC111666238 or bco2l | 7578007, 10049998
Steroid 21-Monooxygenase | 17alpha-hydroxyprogesterone + H+ + NADPH + O2 → 11-deoxycortisol + H2O + NADP+ | cytosol | 1.14.99.10 | cyp21a2 | 3487786, 3038528
HMR_1987 | 17alpha-hydroxyprogesterone + NADPH + O2 ⇌ 4-androstene-3,17-dione + acetate + H2O + NADP+ | endoplasmic reticulum | 1.14.99.- | bco2b or cyp17a1 or LOC111666238 or bco2l | 7578007, 10049998
HMR_1999 | cortisol + H+ + 2 NADPH + O2 → 11beta-hydroxyandrost-4-ene-3,17-dione + acetate + 2 H2O + 2 NADP+ | cytosol | 1.14.15.4, 1.14.99.9 | bco2b or cyp17a1 or LOC111666238 or bco2l | 10049998
HMR_2000 | cortisol + H+ + 2 NADPH + O2 → 11beta-hydroxyandrost-4-ene-3,17-dione + acetate + 2 H2O + 2 NADP+ | mitochondria | 1.14.15.4, 1.14.99.- | bco2b or cyp17a1 or LOC111666238 or bco2l | 10049998
HMR_2001 | cortisol + H+ + 2 NADPH + O2 → 11beta-hydroxyandrost-4-ene-3,17-dione + acetate + 2 H2O + 2 NADP+ | endoplasmic reticulum | 1.14.15.4, 1.14.99.- | bco2b or cyp17a1 or LOC111666238 or bco2l | 10049998